# Fluorobenzoate degradation - Pandoraea sputorum
KEGG pathway pspu00364
Organism: Pandoraea sputorum (Prokaryotes > Bacteria > Betaproteobacteria > Pandoraea)
The steps and any description are KEGG's general ones. This genome's genes are matched to them by orthology.
Only part of this genome's gene assignments is listed here.
Class: Metabolism > Xenobiotics biodegradation and metabolism

## Reactions
* 5-Fluoromuconolactone => 2-Maleylacetate. 5-Fluoromuconolactone + H2O <=> 2-Maleylacetate + Hydrofluoric acid (R08120, EC 3.1.1.45). Catalysed by carboxymethylenebutenolidase: NA29_12135.
* 4-Fluoromuconolactone => 2-Maleylacetate. 4-Fluoromuconolactone + H2O <=> 2-Maleylacetate + Hydrofluoric acid (R08121, EC 3.1.1.45). Catalysed by carboxymethylenebutenolidase: NA29_12135.
